# beta-Alanine metabolism - Chiloscyllium punctatum (brownbanded bambooshark)
KEGG pathway cpun00410
Organism: Chiloscyllium punctatum (brownbanded bambooshark) (Eukaryotes > Animals > other Vertebrates > Cartilaginous fishes)
Projected from a reference pathway through KEGG orthologs, so not all of it need apply to this organism.
Class: Metabolism > Metabolism of other amino acids

## Pyrimidine degradation, uracil => beta-alanine, thymine => 3-aminoisobutanoate (module M00046, complete in this genome)
1) Uracil <=> 5,6-Dihydrouracil. 5,6-Dihydrouracil + NADP+ <=> Uracil + NADPH + H+ (R00978, EC 1.3.1.2). Catalysed by dihydropyrimidine dehydrogenase (NADP+): 140480044.
2) 5,6-Dihydrouracil <=> 3-Ureidopropionate. 5,6-Dihydrouracil + H2O <=> 3-Ureidopropionate (R02269, EC 3.5.2.2). Catalysed by dihydropyrimidinase: dpys (140477179).
3) 3-Ureidopropionate <=> beta-Alanine. 3-Ureidopropionate + H2O <=> beta-Alanine + CO2 + Ammonia (R00905, EC 3.5.1.6). Catalysed by beta-ureidopropionase: upb1 (140487767).
4) New starting compound: Thymine => (R)-5,6-Dihydrothymine. (R)-5,6-Dihydrothymine + NADP+ <=> Thymine + NADPH + H+ (R01415, EC 1.3.1.2). Catalysed by dihydropyrimidine dehydrogenase (NADP+): 140480044.
5) (R)-5,6-Dihydrothymine => (R)-3-Ureidoisobutyrate. (R)-5,6-Dihydrothymine + H2O <=> (R)-3-Ureidoisobutyrate (R03055, EC 3.5.2.2). Catalysed by dihydropyrimidinase: dpys.
6) (R)-3-Ureidoisobutyrate => (R)-3-Amino-2-methylpropanoate. (R)-3-Ureidoisobutyrate + H2O <=> (R)-3-Amino-2-methylpropanoate + CO2 + Ammonia (R04666, EC 3.5.1.6). Catalysed by beta-ureidopropionase: upb1.

## Malonate semialdehyde pathway, propanoyl-CoA => acetyl-CoA (module M00013, partly present)
1) Propanoyl-CoA <=> Propenoyl-CoA. Electron-transferring flavoprotein + Propanoyl-CoA <=> Reduced electron-transferring flavoprotein + Propenoyl-CoA (R04432, EC 1.3.8.1). Catalysed by butyryl-CoA dehydrogenase: acads (140487878). Alternatively: Propanoyl-CoA + Oxygen <=> Propenoyl-CoA + Hydrogen peroxide (R12356, EC 1.3.3.6). Catalysed by acyl-CoA oxidase: acox1 (140463823), acox3 (140479552).
2) Propenoyl-CoA <=> 3-Hydroxypropionyl-CoA. 3-Hydroxypropionyl-CoA <=> Propenoyl-CoA + H2O (R03045, EC 4.2.1.17). Catalysed by enoyl-CoA hydratase: echs1 (140484655); enoyl-CoA hydratase / long-chain 3-hydroxyacyl-CoA dehydrogenase: 140467200.
3) 3-Hydroxypropionyl-CoA <=> 3-Hydroxypropanoate. 3-Hydroxypropanoate + CoA <=> 3-Hydroxypropionyl-CoA + H2O (R03158, EC 3.1.2.4). Catalysed by 3-hydroxyisobutyryl-CoA hydrolase: hibch (140482073).
4) 3-Hydroxypropanoate <=> 3-Oxopropanoate. Reaction R01608. No gene is listed for this step.
5) 3-Oxopropanoate => Acetyl-CoA. 3-Oxopropanoate + CoA + NAD+ <=> Acetyl-CoA + CO2 + NADH + H+ (R00705, EC 1.2.1.18, 1.2.1.27). Catalysed by malonate-semialdehyde dehydrogenase (acetylating) / methylmalonate-semialdehyde dehydrogenase: aldh6a1 (140476109). Alternatively: 3-Oxopropanoate + CoA + NADP+ <=> Acetyl-CoA + CO2 + NADPH + H+ (R00706, EC 1.2.1.18). Catalysed by malonate-semialdehyde dehydrogenase (acetylating) / methylmalonate-semialdehyde dehydrogenase: aldh6a1.

## Further reactions
* beta-Alanine <=> 3-Oxopropanoate. beta-Alanine + 2-Oxoglutarate <=> 3-Oxopropanoate + L-Glutamate (R00908, EC 2.6.1.19). Catalysed by 4-aminobutyrate aminotransferase / (S)-3-amino-2-methylpropionate transaminase: abat (140464479).
* Carnosine => beta-Alanine + L-Histidine. Carnosine + H2O <=> beta-Alanine + L-Histidine (R01166, EC 3.4.13.18). Catalysed by cytosolic nonspecific dipeptidase: 140477187.
* L-Aspartate => beta-Alanine. L-Aspartate <=> beta-Alanine + CO2 (R00489, EC 4.1.1.15). Catalysed by glutamate decarboxylase: gad3 (140465111), gad2 (140480718), 140482217.
* Malonyl-CoA => Acetyl-CoA. Malonyl-CoA <=> Acetyl-CoA + CO2 (R00233, EC 4.1.1.9). Catalysed by malonyl-CoA decarboxylase: mlycd (140496335).
* 3-Aminopropanal => beta-Alanine. 3-Aminopropanal + NAD+ + H2O <=> beta-Alanine + NADH + H+ (R00904, EC 1.2.1.3). Catalysed by aldehyde dehydrogenase (NAD+): aldh16a1 (140489339), 140491575; aldehyde dehydrogenase family 9 member A1: aldh9a1a.1 (140479653); aldehyde dehydrogenase family 7 member A1: aldh7a1 (140486076).
* 4-Aminobutyraldehyde => 4-Aminobutanoate. 4-Aminobutyraldehyde + NAD+ + H2O <=> 4-Aminobutanoate + NADH + H+ (R02549, EC 1.2.1.3). Catalysed by aldehyde dehydrogenase (NAD+): aldh16a1, 140491575; aldehyde dehydrogenase family 9 member A1: aldh9a1a.1; aldehyde dehydrogenase family 7 member A1: aldh7a1.
* 1,3-Diaminopropane => 3-Aminopropanal. 1,3-Diaminopropane + Oxygen + H2O <=> 3-Aminopropanal + Ammonia + Hydrogen peroxide (R03139, EC 1.4.3.21). Catalysed by primary-amine oxidase: 140465777.

## Modules complete in this genome
* Pyrimidine degradation, uracil => beta-alanine, thymine => 3-aminoisobutanoate (M00046)
